A KEGG organism pathway
Organism: Mixta hanseatica (Prokaryotes > Bacteria > Enterobacteria > Mixta)
Genes are placed on KEGG's reference pathway by orthology. The organism may not use every step.
Only part of this genome's gene assignments is listed here.

[Genes]
- pfkA (K6958_19590): 6-phosphofructokinase [K00850; EC 2.7.1.11]
- ppk1 (K6958_14955): polyphosphate kinase 1 [K00937; EC 2.7.4.1]
- pnp (K6958_02685): polyribonucleotide nucleotidyltransferase [K00962; EC 2.7.7.8]
- pcnB (K6958_04270): polynucleotide adenylyltransferase PcnB [K00970; EC 2.7.7.19]
- eno (K6958_16365): phosphopyruvate hydratase [K01689; EC 4.2.1.11]
- rho (K6958_19250): transcription termination factor Rho [K03628]
- recQ (K6958_19050): ATP-dependent DNA helicase RecQ [K03654; EC 5.6.2.4]
- hfq (K6958_17975): RNA chaperone Hfq [K03666]
- rhlB (K6958_19260): ATP-dependent RNA helicase RhlB [K03732; EC 5.6.2.7]
- dnaK (K6958_03685): molecular chaperone DnaK [K04043]
- groL (K6958_18145): chaperonin GroEL [K04077; EC 5.6.1.7]
- K6958_02695: DEAD/DEAH family ATP-dependent RNA helicase [K05592; EC 5.6.2.7]
- rne (K6958_08555): ribonuclease E [K08300; EC 3.1.26.12]
- rppH (K6958_16625): putative (di)nucleoside polyphosphate hydrolase [K08311; EC 3.6.1.-]
- rhlE (K6958_07190): ATP-dependent RNA helicase RhlE [K11927; EC 5.6.2.7]
- rnr (K6958_17940): ribonuclease R [K12573; EC 3.1.13.1]

This pathway is RNA degradation - Mixta hanseatica.
KEGG pathway mhan03018
Class: Genetic Information Processing > Folding, sorting and degradation
